Oxidative phosphorylation - Candidatus Endoriftia persephonae
KEGG pathway eps00190
Organism: Candidatus Endoriftia persephonae (Prokaryotes > Bacteria > other Gammaproteobacteria > Endoriftia)
The steps and any description are KEGG's general ones. This genome's genes are matched to them by orthology.
Only part of this genome's gene assignments is listed here.
Class: Metabolism > Energy metabolism

[Reactions]
- Succinate + Quinone => Fumarate + Hydroquinone. Quinone + Succinate <=> Hydroquinone + Fumarate (R02164, EC 1.3.5.1). Catalysed by succinate dehydrogenase flavoprotein subunit: sdhA (L0Y14_07475), sdhA (L0Y14_07700); succinate dehydrogenase iron-sulfur subunit: L0Y14_07480, sdhB (L0Y14_07695); succinate dehydrogenase cytochrome b subunit: sdhC (L0Y14_07465), L0Y14_07705; succinate dehydrogenase membrane anchor subunit: sdhD (L0Y14_07470).
- Ubiquinone + NADH + H+ => Ubiquinol + NAD+. Ubiquinone + NADH + H+ + 4 H+ <=> Ubiquinol + NAD+ + 4 H+ (R11945, EC 7.1.1.2). Catalysed by NADH-quinone oxidoreductase subunit B: nuoB (L0Y14_06300); NADH-quinone oxidoreductase subunit E: nuoE (L0Y14_05020); NADH-quinone oxidoreductase subunit F: nuoF (L0Y14_05025); NADH-quinone oxidoreductase subunit G: nuoG (L0Y14_05030); NADH-quinone oxidoreductase subunit I: nuoI (L0Y14_05040); NADH-quinone oxidoreductase subunit J: L0Y14_05045; NADH-quinone oxidoreductase subunit K: nuoK (L0Y14_05050); NADH-quinone oxidoreductase subunit L: nuoL (L0Y14_05055); NADH-quinone oxidoreductase subunit M: L0Y14_06180; NADH-quinone oxidoreductase subunit N: nuoN (L0Y14_05065).

[Other genes on the map]
- ccoN (L0Y14_04685): cytochrome c oxidase cbb3-type subunit I [K00404; EC 7.1.1.9]
- ccoO (L0Y14_04690): cytochrome c oxidase cbb3-type subunit II [K00405]
- ccoP (L0Y14_04700): cytochrome c oxidase cbb3-type subunit III [K00406]
- L0Y14_04695: cbb3-type cytochrome c oxidase subunit 3 [K00407]
- petA (L0Y14_01285): ubiquinol-cytochrome c reductase iron-sulfur subunit [K00411; EC 7.1.1.8]
- L0Y14_01290: cytochrome b N-terminal domain-containing protein [K00412]
- ppa (L0Y14_00465): inorganic pyrophosphatase [K01507; EC 3.6.1.1]
- atpB (L0Y14_16270): F-type H+-transporting ATPase subunit a [K02108]
- atpE (L0Y14_16265): F-type H+-transporting ATPase subunit c [K02110]
- atpA (L0Y14_16250): F-type H+/Na+-transporting ATPase subunit alpha [K02111; EC 7.1.2.2, 7.2.2.1]
- atpD (L0Y14_16240): F-type H+/Na+-transporting ATPase subunit beta [K02112; EC 7.1.2.2, 7.2.2.1]
- atpG (L0Y14_16245): F-type H+-transporting ATPase subunit gamma [K02115]
- L0Y14_08475: V-type ATP synthase subunit B [K02118]
- L0Y14_02945: hypothetical protein [K02121]
- L0Y14_08465: hypothetical protein [K02121]
- L0Y14_08450: V-type ATP synthase subunit I [K02123]
- L0Y14_08455: ATP synthase subunit C [K02124]
- ppk2 (L0Y14_11485): polyphosphate kinase [K22468; EC 2.7.4.34]
- ppk2 (L0Y14_15640): polyphosphate kinase [K22468; EC 2.7.4.34]

[Modules complete in this genome]
- Cytochrome c oxidase, cbb3-type (M00156)
- NADH:quinone oxidoreductase, prokaryotes (M00144)
- Succinate dehydrogenase, prokaryotes (M00149)
- Cytochrome bc1 complex respiratory unit (M00151)
- F-type ATPase, prokaryotes and chloroplasts (M00157)
